Pathway: Pantothenate and CoA biosynthesis - Garra rufa (doctor fish)
KEGG pathway grf00770
Organism: Garra rufa (doctor fish) (Eukaryotes > Animals > Fishes > Cypriniformes)
The steps and any description are KEGG's general ones. This genome's genes are matched to them by orthology.
Class: Metabolism > Metabolism of cofactors and vitamins

Coenzyme A biosynthesis, pantothenate => CoA (module M00120, complete in this genome)
(1) Pantothenate => D-4'-Phosphopantothenate. ATP + Pantothenate <=> ADP + D-4'-Phosphopantothenate (R03018, EC 2.7.1.33). Catalysed by type II pantothenate kinase: pank1a (141296037), pank1b (141298008), pank2 (141326380).
(2) D-4'-Phosphopantothenate => (R)-4'-Phosphopantothenoyl-L-cysteine. ATP + D-4'-Phosphopantothenate + L-Cysteine <=> AMP + Diphosphate + (R)-4'-Phosphopantothenoyl-L-cysteine (R04230, EC 6.3.2.51). Catalysed by phosphopantothenate---cysteine ligase (ATP): ppcs (141293753).
(3) (R)-4'-Phosphopantothenoyl-L-cysteine => Pantetheine 4'-phosphate. (R)-4'-Phosphopantothenoyl-L-cysteine <=> Pantetheine 4'-phosphate + CO2 (R03269, EC 4.1.1.36). Catalysed by phosphopantothenoylcysteine decarboxylase: ppcdc (141345846).
(4) Pantetheine 4'-phosphate <=> Dephospho-CoA. ATP + Pantetheine 4'-phosphate <=> Diphosphate + Dephospho-CoA (R03035, EC 2.7.7.3). Catalysed by phosphopantetheine adenylyltransferase / dephospho-CoA kinase: coasy (141300655).
(5) Dephospho-CoA => CoA. ATP + Dephospho-CoA <=> ADP + CoA (R00130, EC 2.7.1.24). Catalysed by dephospho-CoA kinase: dcakd (141300829); phosphopantetheine adenylyltransferase / dephospho-CoA kinase: coasy.

Pyrimidine degradation, uracil => beta-alanine, thymine => 3-aminoisobutanoate (module M00046, complete in this genome)
(1) Uracil <=> 5,6-Dihydrouracil. 5,6-Dihydrouracil + NADP+ <=> Uracil + NADPH + H+ (R00978, EC 1.3.1.2). Catalysed by dihydropyrimidine dehydrogenase (NADP+): dpyda (141300270), dpydb (141344546).
(2) 5,6-Dihydrouracil => 3-Ureidopropionate. 5,6-Dihydrouracil + H2O <=> 3-Ureidopropionate (R02269, EC 3.5.2.2). Catalysed by dihydropyrimidinase: 141342160, dpys (141342773).
(3) 3-Ureidopropionate => beta-Alanine. 3-Ureidopropionate + H2O <=> beta-Alanine + CO2 + Ammonia (R00905, EC 3.5.1.6). Catalysed by beta-ureidopropionase: upb1 (141287245).
(4) New starting compound: Thymine => (R)-5,6-Dihydrothymine. (R)-5,6-Dihydrothymine + NADP+ <=> Thymine + NADPH + H+ (R01415, EC 1.3.1.2). Catalysed by dihydropyrimidine dehydrogenase (NADP+): dpyda, dpydb.
(5) (R)-5,6-Dihydrothymine => (R)-3-Ureidoisobutyrate. (R)-5,6-Dihydrothymine + H2O <=> (R)-3-Ureidoisobutyrate (R03055, EC 3.5.2.2). Catalysed by dihydropyrimidinase: 141342160, dpys.
(6) (R)-3-Ureidoisobutyrate => (R)-3-Amino-2-methylpropanoate. (R)-3-Ureidoisobutyrate + H2O <=> (R)-3-Amino-2-methylpropanoate + CO2 + Ammonia (R04666, EC 3.5.1.6). Catalysed by beta-ureidopropionase: upb1.

Further reactions
L-Valine <=> 3-Methyl-2-oxobutanoic acid. L-Valine + 2-Oxoglutarate <=> 3-Methyl-2-oxobutanoic acid + L-Glutamate (R01214, EC 2.6.1.42). Catalysed by branched-chain amino acid aminotransferase: bcat2 (141301155), bcat1 (141333129).
3-Aminopropanal => beta-Alanine. 3-Aminopropanal + NAD+ + H2O <=> beta-Alanine + NADH + H+ (R00904, EC 1.2.1.3). Catalysed by aldehyde dehydrogenase (NAD+): aldh3a2a (141284522), aldh3a1 (141284865), aldh3a2b (141292474), aldh2.2 (141334359), aldh16a1 (141335134).
Pantetheine 4'-phosphate <=> Dephospho-CoA. Dephospho-CoA + H2O <=> Pantetheine 4'-phosphate + AMP (R03036, EC 3.6.1.9). Catalysed by ectonucleotide pyrophosphatase/phosphodiesterase family member 1/3: 141348628.
CoA + Apo-[acyl-carrier protein] => Acyl-carrier protein + Adenosine 3',5'-bisphosphate. CoA + Apo-[acyl-carrier protein] <=> Adenosine 3',5'-bisphosphate + Acyl-carrier protein (R01625, EC 2.7.8.-). Catalysed by 4'-phosphopantetheinyl transferase: aasdhppt (141285191).
Pantetheine => Pantetheine 4'-phosphate. ATP + Pantetheine <=> ADP + Pantetheine 4'-phosphate (R02971, EC 2.7.1.33). Catalysed by type II pantothenate kinase: pank1a, pank1b, pank2.
N-((R)-Pantothenoyl)-L-cysteine => (R)-4'-Phosphopantothenoyl-L-cysteine. ATP + N-((R)-Pantothenoyl)-L-cysteine <=> ADP + (R)-4'-Phosphopantothenoyl-L-cysteine (R04391, EC 2.7.1.33). Catalysed by type II pantothenate kinase: pank1a, pank1b, pank2.

Modules complete in this genome
Pyrimidine degradation, uracil => beta-alanine, thymine => 3-aminoisobutanoate (M00046)
Coenzyme A biosynthesis, pantothenate => CoA (M00120)
